Penicillin and cephalosporin biosynthesis - Trinickia caryophylli
KEGG pathway tcar00311
Organism: Trinickia caryophylli (Prokaryotes > Bacteria > Betaproteobacteria > Trinickia)
Derived from the reference map by orthology, which does not show that the pathway is active here.
Class: Metabolism > Biosynthesis of other secondary metabolites

Reactions
Cephalosporin C => (7R)-7-(5-Carboxy-5-oxopentanoyl)aminocephalosporinate. Cephalosporin C + H2O + Oxygen <=> (7R)-7-(5-Carboxy-5-oxopentanoyl)aminocephalosporinate + Ammonia + Hydrogen peroxide (R07400, EC 1.4.3.3). Catalysed by D-amino-acid oxidase: U0034_25875.
Penicillin => 6-Aminopenicillanate. Penicillin + H2O <=> Carboxylate + 6-Aminopenicillanate (R02170, EC 3.5.1.11). Catalysed by penicillin G amidase: U0034_21755.
Penicillin => Penicilloic acid. Penicillin + H2O <=> Penicilloic acid (R06363, EC 3.5.2.6). Catalysed by beta-lactamase class A: bla (U0034_23880).
